# beta-Alanine metabolism - Burkholderia stagnalis
KEGG pathway bstg00410
Organism: Burkholderia stagnalis (Prokaryotes > Bacteria > Betaproteobacteria > Burkholderia)
Projected from a reference pathway through KEGG orthologs, so not all of it need apply to this organism.
Class: Metabolism > Metabolism of other amino acids

## Pyrimidine degradation, uracil => beta-alanine, thymine => 3-aminoisobutanoate (module M00046, complete in this genome)
1. Uracil <=> 5,6-Dihydrouracil. 5,6-Dihydrouracil + NAD+ <=> Uracil + NADH + H+ (R00977, EC 1.3.1.1). Catalysed by dihydropyrimidine dehydrogenase (NAD+) subunit PreT: WT74_17370; dihydropyrimidine dehydrogenase (NAD+) subunit PreA: WT74_17365.
2. 5,6-Dihydrouracil <=> 3-Ureidopropionate. 5,6-Dihydrouracil + H2O <=> 3-Ureidopropionate (R02269, EC 3.5.2.2). Catalysed by dihydropyrimidinase: WT74_17355.
3. 3-Ureidopropionate <=> beta-Alanine. 3-Ureidopropionate + H2O <=> beta-Alanine + CO2 + Ammonia (R00905, EC 3.5.1.6). Catalysed by beta-ureidopropionase / N-carbamoyl-L-amino-acid hydrolase: WT74_06460, WT74_17375, WT74_24910.
4. New starting compound: Thymine => (R)-5,6-Dihydrothymine. (R)-5,6-Dihydrothymine + NAD+ <=> Thymine + NADH + H+ (R11026, EC 1.3.1.1). Catalysed by dihydropyrimidine dehydrogenase (NAD+) subunit PreT: WT74_17370; dihydropyrimidine dehydrogenase (NAD+) subunit PreA: WT74_17365.
5. (R)-5,6-Dihydrothymine => (R)-3-Ureidoisobutyrate. (R)-5,6-Dihydrothymine + H2O <=> (R)-3-Ureidoisobutyrate (R03055, EC 3.5.2.2). Catalysed by dihydropyrimidinase: WT74_17355.
6. (R)-3-Ureidoisobutyrate => (R)-3-Amino-2-methylpropanoate. (R)-3-Ureidoisobutyrate + H2O <=> (R)-3-Amino-2-methylpropanoate + CO2 + Ammonia (R04666, EC 3.5.1.6). Catalysed by beta-ureidopropionase / N-carbamoyl-L-amino-acid hydrolase: WT74_06460, WT74_17375, WT74_24910.

## Further reactions
  Propenoyl-CoA <=> 3-Hydroxypropionyl-CoA. 3-Hydroxypropionyl-CoA <=> Propenoyl-CoA + H2O (R03045, EC 4.2.1.17). Catalysed by enoyl-CoA hydratase: WT74_02645.
  3-Oxopropanoate => Acetyl-CoA. 3-Oxopropanoate + CoA + NAD+ <=> Acetyl-CoA + CO2 + NADH + H+ (R00705, EC 1.2.1.18, 1.2.1.27). Catalysed by malonate-semialdehyde dehydrogenase (acetylating) / methylmalonate-semialdehyde dehydrogenase: WT74_07225, WT74_24685, WT74_25995, WT74_29945.
  3-Oxopropanoate => Acetyl-CoA. 3-Oxopropanoate + CoA + NADP+ <=> Acetyl-CoA + CO2 + NADPH + H+ (R00706, EC 1.2.1.18). Catalysed by malonate-semialdehyde dehydrogenase (acetylating) / methylmalonate-semialdehyde dehydrogenase: WT74_07225, WT74_24685, WT74_25995, WT74_29945.
  3-Oxopropanoate <=> beta-Alanine. L-Alanine + 3-Oxopropanoate <=> Pyruvate + beta-Alanine (R00907, EC 2.6.1.18). Catalysed by beta-alanine--pyruvate transaminase: WT74_04475, WT74_25990.
  beta-Alanine <=> 3-Oxopropanoate. beta-Alanine + 2-Oxoglutarate <=> 3-Oxopropanoate + L-Glutamate (R00908, EC 2.6.1.19). Catalysed by 4-aminobutyrate aminotransferase: WT74_31640.
  beta-Alanine => Pantothenate. ATP + (R)-Pantoate + beta-Alanine <=> AMP + Diphosphate + Pantothenate (R02473, EC 6.3.2.1). Catalysed by pantoate--beta-alanine ligase: WT74_13080.
  L-Aspartate => beta-Alanine. L-Aspartate <=> beta-Alanine + CO2 (R00489, EC 4.1.1.11). Catalysed by aspartate 1-decarboxylase: WT74_13085.
  3-Aminopropanal => beta-Alanine. 3-Aminopropanal + NAD+ + H2O <=> beta-Alanine + NADH + H+ (R00904, EC 1.2.1.3). Catalysed by aldehyde dehydrogenase (NAD+): WT74_04535, WT74_09280, WT74_12950, WT74_19070.
  4-Aminobutyraldehyde => 4-Aminobutanoate. 4-Aminobutyraldehyde + NAD+ + H2O <=> 4-Aminobutanoate + NADH + H+ (R02549, EC 1.2.1.3). Catalysed by aldehyde dehydrogenase (NAD+): WT74_04535, WT74_09280, WT74_12950, WT74_19070.

## Modules complete in this genome
  Pyrimidine degradation, uracil => beta-alanine, thymine => 3-aminoisobutanoate (M00046)
